DTDP-L-rhamnose biosynthesis in Paucidesulfovibrio gracilis DSM 16080

Class: Carbohydrate biosynthesis. Proteins placed by automatic annotation (unreviewed entries).

Member: dTDP-4-dehydrorhamnose 3,5-epimerase (EC 5.1.3.13). Genes: SAMN02745704_00940 (A0A1T4WJL9)
  dTDP-4-dehydro-6-deoxy-alpha-D-glucose = dTDP-4-dehydro-beta-L-rhamnose [RHEA:16969]
Member: dTDP-4-dehydrorhamnose reductase (EC 1.1.1.133). Genes: SAMN02745704_00874 (A0A1T4WHI9)
  dTDP-beta-L-rhamnose + NADP(+) = dTDP-4-dehydro-beta-L-rhamnose + NADPH + H(+) [RHEA:21796]
